Cysteine Metabolism in Fervidobacterium changbaicum DSM 17883
Subsystem of EMBL GEMs Fervidobacterium changbaicum DSM 17883, a genome-scale metabolic model of Fervidobacterium changbaicum DSM 17883. It holds 8 reactions and 7 genes.
The model file names no subsystems; reactions are grouped by the subsystem or pathway that their identifiers have in BiGG, VMH, KEGG or MetaCyc, so a group may be only a fragment of its pathway.

1. Sulfate adenyltransferase (SADT2), EC 2.7.7.4
   ATP + GTP + H2O + Sulfate → Adenosine 5'-phosphosulfate + GDP + Phosphate + Diphosphate  (cytosol)
   Genes: WP_090221999.1

2. Adenylyl-sulfate kinase (ADSK), EC 2.7.1.25
   Adenosine 5'-phosphosulfate + ATP → ADP + H+ + 3'-Phosphoadenylyl sulfate  (cytosol)
   Genes: WP_033191211.1

3. Phosphoadenylyl-sulfate reductase (glutaredoxin) (PAPSR2), EC 1.8.4.8
   Glutaredoxin (reduced) + 3'-Phosphoadenylyl sulfate → Glutaredoxin (oxidized) + 2 H+ + Adenosine 3',5'-bisphosphate + Sulfite  (cytosol)
   Genes: WP_014451717.1

4. 3',5'-bisphosphate nucleotidase (BPNT), EC 3.1.3.7
   H2O + Adenosine 3',5'-bisphosphate → AMP + Phosphate  (cytosol)

5. Serine O-acetyltransferase (SERAT), EC 2.3.1.30
   Acetyl-CoA + L-Serine ⇌ O-Acetyl-L-serine + CoA  (cytosol)
   Genes: WP_033192039.1 or WP_090222345.1

6. Cysteine synthase (CYSS), EC 2.5.1.65
   O-Acetyl-L-serine + Hydrogen sulfide → Acetate + L-Cysteine + H+  (cytosol)
   Genes: WP_090222358.1

7. Cysteine transaminase (CYSTA), EC 2.6.1.3
   2-Oxoglutarate + L-Cysteine ⇌ L-Glutamate + Mercaptopyruvate  (cytosol)

8. O-acetyl-L-serine sulfhydrylase (SLCYSS), EC 2.5.1.47
   O-Acetyl-L-serine + Thiosulfate → Acetate + S-Sulfo-L-cysteine  (cytosol)
   Genes: WP_033192445.1